One subsystem of EMBL GEMs Shewanella piezotolerans WP3, a genome-scale metabolic model of Shewanella piezotolerans WP3: 59 reactions and 52 genes.
The model file names no subsystems; reactions are grouped by the subsystem or pathway that their identifiers have in BiGG, VMH, KEGG or MetaCyc, so a group may be only a fragment of its pathway.

1. 2 Phosphoglycolate transport inout via proton symport
   H+ [extracellular space] + 2-Phosphoglycolate [extracellular space] ⇌ 2-Phosphoglycolate [cytosol] + H+ [cytosol]

2. 4-hydroxy-L-threonine transport
   4-Hydroxy-L-threonine [extracellular space] ⇌ 4-Hydroxy-L-threonine [periplasm]
   Genes: WP_020911796.1 or WP_020913268.1

3. Adenosine transport in via proton symport
   Adenosine [extracellular space] + H+ [extracellular space] → Adenosine [cytosol] + H+ [cytosol]
   Genes: WP_020911399.1

4. L aspartate reversible transport via proton symport
   L-Aspartate [extracellular space] + H+ [extracellular space] ⇌ L-Aspartate [cytosol] + H+ [cytosol]
   Genes: WP_020914248.1

5. Cadminum transport out via antiport
   Cadmium [cytosol] + H+ [extracellular space] + Potassium [extracellular space] → H+ [cytosol] + Potassium [cytosol] + Cadmium [extracellular space]
   Genes: WP_020912498.1

6. Choline sulfate transport in via ABC system
   ATP [cytosol] + H2O [cytosol] + Choline sulfate [extracellular space] → ADP [cytosol] + H+ [cytosol] + Phosphate [cytosol] + Choline sulfate [cytosol]

7. Citrate transport in via Mn complex
   Citrate [extracellular space] + H+ [extracellular space] + Mn2+ [extracellular space] → Citrate [cytosol] + H+ [cytosol] + Mn2+ [cytosol]

8. Citrate transport in via Ni complex
   Citrate [extracellular space] + H+ [extracellular space] + Nickel [extracellular space] → Citrate [cytosol] + H+ [cytosol] + Nickel [cytosol]

9. Crotonobetaine transport in via ABC system
   ATP [cytosol] + H2O [cytosol] + Crotonobetaine [extracellular space] → ADP [cytosol] + Crotonobetaine [cytosol] + H+ [cytosol] + Phosphate [cytosol]

10. Cys Gly transport in via symport
   Cys-Gly [extracellular space] + H+ [extracellular space] → Cys-Gly [cytosol] + H+ [cytosol]

11. Cytidine transport in via proton symport
   Cytidine [extracellular space] + H+ [extracellular space] → Cytidine [cytosol] + H+ [cytosol]
   Genes: WP_020911399.1

12. D-alanine transport via proton symport
   D-Alanine [extracellular space] + H+ [extracellular space] ⇌ D-Alanine [cytosol] + H+ [cytosol]
   Genes: WP_020910739.1 or WP_020913763.1

13. Dextrin transport in via proton symport
   H+ [extracellular space] + Dextrin [extracellular space] → H+ [cytosol] + Dextrin [cytosol]

14. D-serine transport via proton symport
   H+ [extracellular space] + D-Serine [extracellular space] ⇌ H+ [cytosol] + D-Serine [cytosol]
   Genes: WP_020910739.1

15. Iron (II) transport via ABC system
   ATP [cytosol] + H2O [cytosol] + Fe2+ [extracellular space] → ADP [cytosol] + Fe2+ [cytosol] + H+ [cytosol] + Phosphate [cytosol]
   Genes: WP_020913128.1 or WP_020913324.1

16. Iron  III  dicitrate transport via ABC system
   ATP [cytosol] + H2O [cytosol] + 2 Citrate [extracellular space] + Fe3+ [extracellular space] → ADP [cytosol] + 2 Citrate [cytosol] + Fe3+ [cytosol] + H+ [cytosol] + Phosphate [cytosol]
   Genes: WP_020910312.1 or WP_020914916.1

17. D-fructose transport via PEP:Pyr PTS
   Phosphoenolpyruvate [cytosol] + D-Fructose [extracellular space] → D-Fructose 1-phosphate [cytosol] + Pyruvate [cytosol]
   Genes: WP_020910872.1 and WP_020910874.1 and WP_020913818.1

18. Fumarate reversible transport via symport
   Fumarate [extracellular space] + H+ [extracellular space] ⇌ Fumarate [cytosol] + H+ [cytosol]
   Genes: WP_020910489.1

19. D galactose transport in via proton symport
   D-Galactose [extracellular space] + H+ [extracellular space] → D-Galactose [cytosol] + H+ [cytosol]
   Genes: WP_020911792.1

20. Gamma butyrobetaine transport in via ABC system
   ATP [cytosol] + H2O [cytosol] + Gamma-butyrobetaine [extracellular space] → ADP [cytosol] + Gamma-butyrobetaine [cytosol] + H+ [cytosol] + Phosphate [cytosol]

21. L glutamate transport via proton symport  reversible
   L-Glutamate [extracellular space] + H+ [extracellular space] ⇌ L-Glutamate [cytosol] + H+ [cytosol]
   Genes: WP_020914248.1 or WP_020914994.1

22. Na+/glutamate symport
   L-Glutamate [extracellular space] + Sodium [extracellular space] → L-Glutamate [cytosol] + Sodium [cytosol]
   Genes: WP_020914248.1 or WP_020914994.1

23. Glycine betaine transport via proton symport, reversible
   Glycine betaine [extracellular space] + H+ [extracellular space] ⇌ Glycine betaine [cytosol] + H+ [cytosol]
   Genes: WP_020913372.1

24. Hexadecanoate transport via proton symport
   H+ [periplasm] + Hexadecanoate (n-C16:0) [periplasm] → H+ [cytosol] + Hexadecanoate (n-C16:0) [cytosol]
   Genes: WP_020911734.1 or WP_020912328.1

25. Mercury transport
   Hg2+ [extracellular space] ⇌ Hg2+ [cytosol]

26. L isoleucine reversible transport via proton symport
   H+ [extracellular space] + L-Isoleucine [extracellular space] ⇌ H+ [cytosol] + L-Isoleucine [cytosol]
   Genes: WP_044556093.1

27. Inositol transport in via proton symport
   H+ [extracellular space] + Myo-Inositol [extracellular space] ⇌ H+ [cytosol] + Myo-Inositol [cytosol]

28. Potassium transport via uniport (facilitated diffusion)
   Potassium [extracellular space] → Potassium [cytosol]
   Genes: WP_020911921.1

29. L leucine reversible transport via proton symport
   H+ [extracellular space] + L-Leucine [extracellular space] ⇌ H+ [cytosol] + L-Leucine [cytosol]
   Genes: WP_044556093.1

30. L-leucine transport in via sodium symport
   L-Leucine [periplasm] + Sodium [periplasm] ⇌ L-Leucine [cytosol] + Sodium [cytosol]
   Genes: WP_044556093.1

31. L lysine transport out via proton antiport reversible
   L-Lysine [cytosol] + H+ [extracellular space] → H+ [cytosol] + L-Lysine [extracellular space]
   Genes: WP_044555497.1

32. Malate HNa lactate antiporter
   L-Lactate [cytosol] + Sodium [cytosol] + 2 H+ [extracellular space] + L-Malate [extracellular space] → 2 H+ [cytosol] + L-Malate [cytosol] + L-Lactate [extracellular space] + Sodium [extracellular space]
   Genes: WP_020914628.1

33. L malate reversible transport via proton symport
   H+ [extracellular space] + L-Malate [extracellular space] ⇌ H+ [cytosol] + L-Malate [cytosol]
   Genes: WP_020910489.1

34. Maltose transport via ABC system, EC 3.6.3.19
   ATP [cytosol] + H2O [cytosol] + Maltose [extracellular space] → ADP [cytosol] + H+ [cytosol] + Maltose [cytosol] + Phosphate [cytosol]

35. Maltotriose transport via ABC system, EC 3.6.3
   ATP [cytosol] + H2O [cytosol] + Maltotriose [extracellular space] → ADP [cytosol] + H+ [cytosol] + Maltotriose [cytosol] + Phosphate [cytosol]

36. Magnesium transport in/out via permease (no H+)
   Magnesium [extracellular space] → Magnesium [cytosol]
   Genes: WP_020910871.1

37. Molybdate transport via ABC system, EC 3.6.3.29
   ATP [cytosol] + H2O [cytosol] + Molybdate [extracellular space] → ADP [cytosol] + H+ [cytosol] + Molybdate [cytosol] + Phosphate [cytosol]
   Genes: WP_020910844.1 and WP_020914945.1 and WP_020914946.1 and WP_020914947.1

38. NADH: quinone oxidoreductas, NQR-type
   4 H+ [cytosol] + Sodium [cytosol] + NADH [cytosol] + Ubiquinone-8 [cytosol] → NAD+ [cytosol] + Ubiquinol-8 [cytosol] + 3 H+ [periplasm] + Sodium [periplasm]
   Genes: WP_020911341.1 and WP_020911342.1 and WP_020911343.1 and WP_020911344.1 and WP_020911345.1 and WP_020911346.1

39. Sodium proton antiporter (H:NA is 2)
   Sodium [cytosol] + 2 H+ [extracellular space] → 2 H+ [cytosol] + Sodium [extracellular space]
   Genes: WP_044555780.1 or WP_044556036.1

40. Ammonia ireversible transport (periplasm)
   H+ [periplasm] + Ammonium [periplasm] → H+ [cytosol] + Ammonium [cytosol]
   Genes: WP_020913966.1

41. Octadecanoate transport via proton symport
   H+ [periplasm] + Octadecanoate (n-C18:0) [periplasm] → H+ [cytosol] + Octadecanoate (n-C18:0) [cytosol]
   Genes: WP_020911713.1

42. Octadecenoate transport via proton symport
   H+ [periplasm] + Octadecenoate (n-C18:1) [periplasm] → H+ [cytosol] + Octadecenoate (n-C18:1) [cytosol]
   Genes: WP_020911713.1

43. Phosphate transport via ABC system, EC 3.6.3.27
   ATP [cytosol] + H2O [cytosol] + Phosphate [extracellular space] → ADP [cytosol] + H+ [cytosol] + 2 Phosphate [cytosol]
   Genes: WP_020915082.1

44. Ferredoxin:NAD oxidoreductase ( 2 protons traslocation)
   3 H+ [cytosol] + NAD+ [cytosol] + Ferredoxin (reduced form 4:2) [cytosol] → NADH [cytosol] + 2 H+ [extracellular space] + Ferredoxin (oxidized form 4:2) [cytosol]
   Genes: WP_020912470.1 and WP_020912472.1 and WP_020912473.1 and WP_020912474.1 and WP_020912475.1 and WP_044555843.1

45. L serine reversible transport via proton symport
   H+ [extracellular space] + L-Serine [extracellular space] ⇌ H+ [cytosol] + L-Serine [cytosol]
   Genes: WP_020914252.1

46. Sulfate transport in via proton symport
   H+ [extracellular space] + Sulfate [extracellular space] → H+ [cytosol] + Sulfate [cytosol]
   Genes: WP_020914380.1

47. Sulfur diffusion
   Sulfur [extracellular space] ⇌ Sulfur [cytosol]
   Genes: none (spontaneous)

48. Sulfate transport via ABC system, EC 3.6.3.25
   ATP [cytosol] + H2O [cytosol] + Sulfate [extracellular space] → ADP [cytosol] + H+ [cytosol] + Phosphate [cytosol] + Sulfate [cytosol]
   Genes: WP_020910844.1 and WP_020914945.1 and WP_020914946.1 and WP_020914947.1

49. Thymidine transport in via proton symport
   H+ [extracellular space] + Thymidine [extracellular space] → H+ [cytosol] + Thymidine [cytosol]
   Genes: WP_020911399.1

50. Trehalose  transport via ABC system
   ATP [cytosol] + H2O [cytosol] + Trehalose [extracellular space] → ADP [cytosol] + H+ [cytosol] + Phosphate [cytosol] + Trehalose [cytosol]

51. L tryptophan reversible transport via proton symport
   H+ [extracellular space] + L-Tryptophan [extracellular space] ⇌ H+ [cytosol] + L-Tryptophan [cytosol]
   Genes: WP_044556163.1

52. Thiosulfate transport via ABC system, EC 3.6.3.25
   ATP [cytosol] + H2O [cytosol] + Thiosulfate [extracellular space] → ADP [cytosol] + H+ [cytosol] + Phosphate [cytosol] + Thiosulfate [cytosol]
   Genes: WP_020910844.1 and WP_020914945.1 and WP_020914946.1 and WP_020914947.1

53. L tyrosine reversible transport via proton symport
   H+ [extracellular space] + L-Tyrosine [extracellular space] ⇌ H+ [cytosol] + L-Tyrosine [cytosol]
   Genes: WP_020914402.1

54. Uracil transport in via proton symport
   H+ [extracellular space] + Uracil [extracellular space] → H+ [cytosol] + Uracil [cytosol]
   Genes: WP_044555896.1

55. L valine reversible transport via proton symport
   H+ [extracellular space] + L-Valine [extracellular space] ⇌ H+ [cytosol] + L-Valine [cytosol]
   Genes: WP_044556093.1

56. Citrate transport in via Zn complex
   Citrate [extracellular space] + H+ [extracellular space] + Zinc [extracellular space] → Citrate [cytosol] + H+ [cytosol] + Zinc [cytosol]

57. Zinc transport out via antiport
   Zinc [cytosol] + H+ [extracellular space] + Potassium [extracellular space] → H+ [cytosol] + Potassium [cytosol] + Zinc [extracellular space]
   Genes: WP_020912498.1

58. Formate transport in via proton symport
   Formate [extracellular space] + H+ [extracellular space] → Formate [cytosol] + H+ [cytosol]
   Genes: WP_020912086.1

59. Formate transport via diffusion
   Formate [cytosol] → Formate [extracellular space]
   Genes: WP_020912086.1

Genes: WP_020911796.1, WP_020913268.1, WP_020911399.1, WP_020914248.1, WP_020912498.1, WP_020910739.1, WP_020913763.1, WP_020913128.1, WP_020913324.1, WP_020910312.1, WP_020914916.1, WP_020912086.1, WP_020910872.1, WP_020910874.1, WP_020913818.1, WP_020910489.1, WP_020911792.1, WP_020914994.1, WP_020913372.1, WP_020911734.1, WP_020912328.1, WP_044556093.1, WP_020911921.1, WP_044555497.1, WP_020914628.1, WP_020910871.1, WP_020910844.1, WP_020914945.1, WP_020914946.1, WP_020914947.1, WP_020911341.1, WP_020911342.1, WP_020911343.1, WP_020911344.1, WP_020911345.1, WP_020911346.1, WP_044555780.1, WP_044556036.1, WP_020913966.1, WP_020911713.1, WP_020915082.1, WP_020912470.1, WP_020912472.1, WP_020912473.1, WP_020912474.1, WP_020912475.1, WP_044555843.1, WP_020914252.1, WP_020914380.1, WP_044556163.1, WP_020914402.1, WP_044555896.1

Subsystem: Transport